Organism: Prasinoderma coloniale
Source: MapMan bin assignment (PLAZA 5.0)

Activating E1 heterodimer (2):
PRCOL_00002650, PRCOL_00002962

E2 (1):
PRCOL_00003297

Ligase E3 activities (2):
PRCOL_00003509, PRCOL_00005347

MapMan bin: Protein homeostasis > ubiquitin-proteasome system > ubiquitin-fold protein conjugation > RUB/NEDD8 conjugation (neddylation)
Identifier: 19.2.2.3
Parent bin: Protein homeostasis > ubiquitin-proteasome system > ubiquitin-fold protein conjugation
Child terms with annotated genes: Protein homeostasis > ubiquitin-proteasome system > ubiquitin-fold protein conjugation > RUB/NEDD8 conjugation (neddylation) > RUB activating E1 heterodimer (2); Protein homeostasis > ubiquitin-proteasome system > ubiquitin-fold protein conjugation > RUB/NEDD8 conjugation (neddylation) > RUB conjugation E2 protein (RCE1) (1); Protein homeostasis > ubiquitin-proteasome system > ubiquitin-fold protein conjugation > RUB/NEDD8 conjugation (neddylation) > RUB ligase E3 activities (2)
